Tetrahydrofolate biosynthesis in Gossypium schwendimanii

Class: Cofactor biosynthesis. Proteins placed by automatic annotation (unreviewed entries).

Sub-pathway: 2-amino-4-hydroxy-6-hydroxymethyl-7,8-dihydropteridine diphosphate from 7,8-dihydroneopterin triphosphate
Step 3 of 4: dihydroneopterin aldolase (EC 4.1.2.25). Genes: Goshw_027516 (A0A7J9KUS0)
  7,8-dihydroneopterin = 6-hydroxymethyl-7,8-dihydropterin + glycolaldehyde [RHEA:10540]

Sub-pathway: 4-aminobenzoate from chorismate
Step 1 of 2: aminodeoxychorismate synthase (EC 2.6.1.85). Genes: Goshw_006290 (A0A7J9MGT2)
  chorismate + L-glutamine = 4-amino-4-deoxychorismate + L-glutamate [RHEA:11672]

Sub-pathway: 7,8-dihydrofolate from 2-amino-4-hydroxy-6-hydroxymethyl-7,8-dihydropteridine diphosphate and 4-aminobenzoate
Step 1 of 2: dihydropteroate synthase (EC 2.5.1.15); 2-amino-4-hydroxy-6-hydroxymethyldihydropteridine diphosphokinase (EC 2.7.6.3). Genes: Goshw_023929 (A0A7J9LXX5)
  (7,8-dihydropterin-6-yl)methyl diphosphate + 4-aminobenzoate = 7,8-dihydropteroate + diphosphate [RHEA:19949]
  6-hydroxymethyl-7,8-dihydropterin + ATP = (7,8-dihydropterin-6-yl)methyl diphosphate + AMP + H(+) [RHEA:11412]

Sub-pathway: 5,6,7,8-tetrahydrofolate from 7,8-dihydrofolate
Step 1 of 1: dihydrofolate reductase (EC 1.5.1.3); thymidylate synthase (EC 2.1.1.45). Genes: Goshw_016606 (A0A7J9LAD9)
  (6S)-5,6,7,8-tetrahydrofolate + NADP(+) = 7,8-dihydrofolate + NADPH + H(+) [RHEA:15009]
  dUMP + (6R)-5,10-methylene-5,6,7,8-tetrahydrofolate = 7,8-dihydrofolate + dTMP [RHEA:12104]

Not placed at a step:
Other members. Genes: Goshw_008611 (A0A7J9KRT6)
